# O-Antigen nucleotide sugar biosynthesis - Geobacillus icigianus
KEGG pathway gic00541
Organism: Geobacillus icigianus (Prokaryotes > Bacteria > Bacilli > Geobacillus)
The steps and any description are KEGG's general ones. This genome's genes are matched to them by orthology.
Only part of this genome's gene assignments is listed here.
Class: Metabolism > Glycan biosynthesis and metabolism

[Reactions]
  D-Glucose 1-phosphate => dTDP-glucose. dTTP + D-Glucose 1-phosphate <=> Diphosphate + dTDP-glucose (R02328, EC 2.7.7.24). Catalysed by glucose-1-phosphate thymidylyltransferase: rfbA (ACPVTF_17420).
  D-Glucose 1-phosphate <=> UDP-glucose. UTP + D-Glucose 1-phosphate <=> Diphosphate + UDP-glucose (R00289, EC 2.7.7.9). Catalysed by UTP--glucose-1-phosphate uridylyltransferase: galU (ACPVTF_17435), galU (ACPVTF_17990).
  N-Acetyl-alpha-D-glucosamine 1-phosphate => UDP-N-acetyl-alpha-D-glucosamine. UTP + N-Acetyl-alpha-D-glucosamine 1-phosphate <=> Diphosphate + UDP-N-acetyl-alpha-D-glucosamine (R00416, EC 2.7.7.23). Catalysed by bifunctional UDP-N-acetylglucosamine pyrophosphorylase / glucosamine-1-phosphate N-acetyltransferase: glmU (ACPVTF_00265).
